Aminoacyl-tRNA synthetases in Microvirgula aerodenitrificans BE2.4

Genome GCF_003051865.1 (Betaproteobacteria); 21 of 26 orthologous groups present.

- AlaS, Alanyl-tRNA synthetase (COG0013; EC 6.1.1.7): DAI18_RS13710 (WP_028498879.1, 877 aa)
- ArgS, Arginyl-tRNA synthetase (COG0018; EC 6.1.1.19): DAI18_RS10865 (WP_028497721.1, 573 aa)
- AspS, Aspartyl-tRNA synthetase (COG0173; EC 6.1.1.12): DAI18_RS02400 (WP_107888668.1, 601 aa)
- CysS, Cysteinyl-tRNA synthetase (COG0215; EC 6.1.1.16): DAI18_RS13810 (WP_107890351.1, 457 aa)
- GatA, Asp-tRNAAsn/Glu-tRNAGln amidotransferase A subunit or related amidase (COG0154; EC 6.3.5.7): DAI18_RS05265 (WP_028498497.1, 483 aa)
- GatB, Asp-tRNAAsn/Glu-tRNAGln amidotransferase B subunit (COG0064): DAI18_RS05255 (WP_107888864.1, 475 aa)
- GatC, Asp-tRNAAsn/Glu-tRNAGln amidotransferase C subunit (COG0721): DAI18_RS05270 (WP_028498498.1, 95 aa)
- GlyS, Glycyl-tRNA synthetase beta subunit (COG0751; EC 6.1.1.14): DAI18_RS12315 (WP_107889553.1, 692 aa)
- GlyQ, Glycyl-tRNA synthetase alpha subunit (COG0752; EC 6.1.1.14): DAI18_RS12305 (WP_028500555.1, 297 aa)
- HisS, Histidyl-tRNA synthetase (COG0124; EC 6.1.1.21): DAI18_RS02350 (WP_028499963.1, 423 aa)
- IleS, Isoleucyl-tRNA synthetase (COG0060; EC 6.1.1.5): DAI18_RS09950 (WP_107889348.1, 954 aa)
- LeuS, Leucyl-tRNA synthetase (COG0495; EC 6.1.1.4): DAI18_RS07495 (WP_107889059.1, 870 aa)
- LysU, Lysyl-tRNA synthetase (class II) (COG1190; EC 6.1.1.6): DAI18_RS02740 (WP_028500684.1, 503 aa)
- MetG, Methionyl-tRNA synthetase (COG0143; EC 6.1.1.10): DAI18_RS13460 (WP_199905467.1, 685 aa)
- PheS, Phenylalanyl-tRNA synthetase alpha subunit (COG0016; EC 6.1.1.20): DAI18_RS03000 (WP_028500003.1, 327 aa)
- ProS, Prolyl-tRNA synthetase (COG0442; EC 6.1.1.15): DAI18_RS07515 (WP_028499462.1, 568 aa)
- SerS, Seryl-tRNA synthetase (COG0172; EC 6.1.1.11): DAI18_RS02885 (WP_028500020.1, 426 aa)
- TrpS, Tryptophanyl-tRNA synthetase (COG0180; EC 6.1.1.2): DAI18_RS03585 (WP_107888764.1, 335 aa), DAI18_RS15500 (WP_028499189.1, 400 aa)
- TyrS, Tyrosyl-tRNA synthetase (COG0162; EC 6.1.1.1): DAI18_RS08930 (WP_028500241.1, 424 aa)
- ThrS, Threonyl-tRNA synthetase (COG0441; EC 6.1.1.3): DAI18_RS03020 (WP_107888701.1, 633 aa)
- ValS, Valyl-tRNA synthetase (COG0525; EC 6.1.1.9): DAI18_RS14285 (WP_107889744.1, 938 aa)
Not found in this genome: AsnS (COG0017), GRS1 (COG0423), LysS (COG1384), PheT (COG0072), SepRS (COG2024)
